Frankia_sp._Ccl3_SEED_model (yw595/SEED): Common Pathway For Synthesis of Aromatic Compounds (DAHP synthase to chorismate)
Organism: Frankia sp.
7 reactions and 12 genes.

reaction | equation | compartment | EC | gene rule | PMID
Shikimate:NADP+ 5-oxidoreductase | NADP + Shikimate <=> NADPH + H+ + 3-Dehydroshikimate | cytosol | 1.1.1.282 | (peg.3173) or (peg.425) | -
Phosphoenolpyruvate:D-erythrose-4-phosphate | H2O + Phosphoenolpyruvate + D-Erythrose4-phosphate => Phosphate + H+ + DAHP | cytosol | 4.1.2.15 | (peg.3046) or (peg.3770) | -
2-Dehydro-3-deoxy-D-arabino-heptonate 7-phosphate phosphate-lyase | DAHP => Phosphate + H+ + 5-Dehydroquinate | cytosol | 4.2.3.4 | (peg.2047) or (peg.3169) or (peg.4159) or (peg.426) | -
3-Dehydroquinate hydro-lyase | 5-Dehydroquinate => H2O + 3-Dehydroshikimate | cytosol | 4.2.1.10 | peg.420 | -
ATP:shikimate 3-phosphotransferase | ATP + Shikimate <=> ADP + 3-phosphoshikimate | cytosol | 2.7.1.71 | peg.3170 | -
Phosphoenolpyruvate:3-phosphoshikimate | Phosphoenolpyruvate + 3-phosphoshikimate <=> Phosphate + H+ + 5-O--1-Carboxyvinyl-3-phosphoshikimate | cytosol | 2.5.1.19 | peg.3727 | -
5-O-(1-Carboxyvinyl)-3-phosphoshikimate phosphate-lyase | 5-O--1-Carboxyvinyl-3-phosphoshikimate => Phosphate + H+ + Chorismate | cytosol | 4.2.3.5 | peg.3171 | -